# RNA processing > RNA modification > pseudouridylation > tRNA pseudouridine synthase (TruB)

Organism: Brachypodium distachyon
Source: MapMan bin assignment (PLAZA 5.0)

Genes assigned to this bin (1):
- LOC104583266 (uncharacterized LOC104583266)

Identifier: 16.5.3.2
Parent bin: RNA processing > RNA modification > pseudouridylation
